Mismatch repair - Aphidius gifuensis
KEGG pathway agif03430
Organism: Aphidius gifuensis (Eukaryotes > Animals > Insects > Hymenoptera)
The steps and any description are KEGG's general ones. This genome's genes are matched to them by orthology.
Class: Genetic Information Processing > Replication and repair

Genes
- mtSSB (122852133): single-stranded DNA-binding protein, mitochondrial [K03111]
- Pms2 (122856157): LOW QUALITY PROTEIN: mismatch repair endonuclease PMS2-like [K10858]
- Mlh1 (122848795): LOW QUALITY PROTEIN: DNA mismatch repair protein Mlh1 [K08734]
- Msh6 (122854309): probable DNA mismatch repair protein Msh6 [K08737]
- spel1 (122858067): DNA mismatch repair protein Msh2 [K08735]
- Gnf1 (122855724): replication factor C subunit 1 [K10754]
- 122847665: replication factor C subunit 4 [K10755]
- RfC4 (122857145): replication factor C subunit 2 [K10755]
- RfC3 (122851509): replication factor C subunit 5 [K10756]
- RfC38 (122859554): replication factor C subunit 3 [K10756]
- tos (122858076): exonuclease 1 [K10746; EC 3.1.-.-]
- RpA-70 (122858675): replication protein A 70 kDa DNA-binding subunit [K07466]
- 122857898: replication protein A 32 kDa subunit-like [K10739]
- 122857903: replication protein A 32 kDa subunit-like [K10739]
- 122851174: uncharacterized protein LOC122851174 [K10740]
- 122851591: uncharacterized protein LOC122851591 [K10740]
- DNApol-delta (122858658): DNA polymerase delta catalytic subunit isoform X1 [K02327; EC 2.7.7.7]
- 122849577: DNA polymerase delta subunit 2-like [K02328]
- PolD3 (122857028): DNA polymerase delta subunit 3 [K03504]
- DNAlig1 (122859148): DNA ligase 1-like isoform X1 [K10747; EC 6.5.1.1, 6.5.1.6, 6.5.1.7]
